Organism: Kushneria phyllosphaerae. Proteins placed by automatic annotation (unreviewed entries).

Sub-pathway: (S)-allantoin from urate
Step 3 of 3: 2-oxo-4-hydroxy-4-carboxy-5-ureidoimidazoline decarboxylase (EC 4.1.1.97). Genes: pucL (KSP9073_01126, A0A2R8CJS2)
  5-hydroxy-2-oxo-4-ureido-2,5-dihydro-1H-imidazole-5-carboxylate + H(+) = (S)-allantoin + CO2 [RHEA:26301]

Pathway: urate degradation (purine metabolism) in Kushneria phyllosphaerae.
